Organism: Abyssibacter profundi. Proteins placed by automatic annotation (unreviewed entries).

Sub-pathway: L-leucine from 3-methyl-2-oxobutanoate
Step 1 of 4: 2-isopropylmalate synthase (EC 2.3.3.13). Genes: leuA (DEH80_07090, A0A363UMU3)
  3-methyl-2-oxobutanoate + acetyl-CoA + H2O = (2S)-2-isopropylmalate + CoA + H(+) [RHEA:21524]
Step 2 of 4: 3-isopropylmalate dehydratase (EC 4.2.1.33). Genes: leuD (DEH80_10205, A0A363UK34), leuC (DEH80_10210, A0A363UK38)
  (2R,3S)-3-isopropylmalate = (2S)-2-isopropylmalate [RHEA:32287]
Step 3 of 4: 3-isopropylmalate dehydrogenase (EC 1.1.1.85). Genes: leuB (DEH80_10200, A0A363UK80)
  (2R,3S)-3-isopropylmalate + NAD(+) = 4-methyl-2-oxopentanoate + CO2 + NADH [RHEA:32271]
Step 4 of 4: branched-chain-amino-acid transaminase (EC 2.6.1.42). Genes: ilvE (DEH80_16660, A0A383XPN7)
  L-leucine + 2-oxoglutarate = 4-methyl-2-oxopentanoate + L-glutamate [RHEA:18321]
  L-isoleucine + 2-oxoglutarate = (S)-3-methyl-2-oxopentanoate + L-glutamate [RHEA:24801]
  L-valine + 2-oxoglutarate = 3-methyl-2-oxobutanoate + L-glutamate [RHEA:24813]

Pathway: L-leucine biosynthesis (amino-acid biosynthesis) in Abyssibacter profundi.
